Lipid metabolism > glycerolipid biosynthesis > triacylglycerol > acyl-CoA:diacylglycerol acyltransferase activities > cytosolic acyl-CoA:diacylglycerol acyltransferase (DGAT3)
Tarenaya hassleriana, MapMan bin assignment (PLAZA 5.0)

Identifier: 5.2.3.1.3
Parent bin: Lipid metabolism > glycerolipid biosynthesis > triacylglycerol > acyl-CoA:diacylglycerol acyltransferase activities

Genes assigned to this bin (1):
- THA.LOC104802618
